Pathway: Pentose and glucuronate interconversions - Macrococcus equi
KEGG pathway maeq00040
Organism: Macrococcus equi (Prokaryotes > Bacteria > Bacilli > Macrococcus)
Derived from the reference map by orthology, which does not show that the pathway is active here.
Only part of this genome's gene assignments is listed here.
Class: Metabolism > Carbohydrate metabolism

Reactions
D-Glucose 1-phosphate => UDP-glucose. UTP + D-Glucose 1-phosphate <=> Diphosphate + UDP-glucose (R00289, EC 2.7.7.9). Catalysed by UTP--glucose-1-phosphate uridylyltransferase: galU (ACMGE4_06940).
